EMBL GEMs Solimonas aquatica DSM 25927: Alternate Carbon Metabolism
Organism: Solimonas aquatica DSM 25927
82 reactions and 75 genes.
The model file names no subsystems; reactions are grouped by the subsystem or pathway that their identifiers have in BiGG, VMH, KEGG or MetaCyc, so a group may be only a fragment of its pathway.

- 5-Dehydro-D-gluconate + H+ + NADPH <-> D-Gluconate + NADP+ in the cytosol. 5-dehydro-D-gluconate reductase (EC 1.1.1.69), encoded by WP_093285228.1 or WP_093289057.1.
- D-Ribulose 5-phosphate <-> D-Arabinose 5-phosphate in the cytosol. Arabinose-5-phosphate isomerase (EC 5.3.1.13), encoded by WP_093288342.1.
- N-acetylmuramate 6-phosphate + H2O -> N-Acetyl-D-glucosamine 6-phosphate + D-Lactate in the cytosol. N-acetylmuramate 6-phosphate hydrolase (EC 4.2.1.126), no gene assigned.
- D-Glyceraldehyde + H+ + NADH <-> Glycerol + NAD+ in the cytosol. Alcohol dehydrogenase (glycerol) (EC 1.1.1.72), encoded by WP_093288005.1.
- ATP + Glycerol -> ADP + Glycerol 3-phosphate + H+ in the cytosol. Glycerol kinase (EC 2.7.1.30), encoded by WP_093284464.1.
- Glycerol 3-phosphate + NADP+ <-> Dihydroxyacetone phosphate + H+ + NADPH in the cytosol. Glycerol-3-phosphate dehydrogenase (NADP) (EC 1.1.1.94), encoded by WP_093283936.1.
- Dihydroxyacetone phosphate + H2O -> Dihydroxyacetone + Phosphate in the cytosol. Alkaline phosphatase (EC 3.1.3.2), encoded by WP_093283198.1.
- D-Tagatose 1,6-biphosphate <-> Dihydroxyacetone phosphate + Glyceraldehyde 3-phosphate in the cytosol. Tagatose-bisphosphate aldolase (EC 4.1.2.40), no gene assigned.
- H2O + NAD+ + Phenylacetaldehyde <-> 2 H+ + NADH + Phenylacetic acid in the cytosol. Aldehyde dehydrogenase (phenylacetaldehyde, NAD) (EC 1.2.1.5), encoded by WP_093287585.1.
- ATP + CoA + Phenylacetic acid -> AMP + Phenylacetyl-CoA + Diphosphate in the cytosol. Phenylacetate-CoA ligase (EC 6.2.1.30), no gene assigned.
- H+ + NADPH + O2 + Phenylacetyl-CoA -> H2O + NADP+ + Ring 1,2-epoxyphenylacetyl-CoA in the cytosol. Ring 1,2-phenylacetyl-CoA epoxidase (NADPH), no gene assigned.
- Ring 1,2-epoxyphenylacetyl-CoA <-> 2-oxepin-2(3H)-ylideneacetyl-CoA in the cytosol. Ring 1,2-epoxyphenylacetyl-CoA isomerase (oxepin-CoA forming), encoded by WP_093285161.1.
- 2-oxepin-2(3H)-ylideneacetyl-CoA + 2 H2O + NADP+ -> 3-oxo-5,6-dehydrosuberyl-CoA + 2 H+ + NADPH in the cytosol. Oxepin-CoA hydrolase/ 3-oxo-5,6-dehydrosuberyl-CoA semialdehyde dehydrogenase (NADP+), encoded by WP_093281777.1.
- 3-oxo-5,6-dehydrosuberyl-CoA + CoA -> 2,3-dehydroadipyl-CoA + Acetyl-CoA in the cytosol. 3-oxo-5,6-dehydrosuberyl-CoA thiolase (EC 2.3.1.223), encoded by WP_093285161.1 and WP_093287779.1.
- 2,3-dehydroadipyl-CoA + H2O <-> (3S)-3-Hydroxyadipyl-CoA in the cytosol. 2,3-dehydroadipyl-CoA hydratase (EC 4.2.1.17), encoded by WP_093281762.1 or WP_093285036.1 or WP_093286420.1.
- (3S)-3-Hydroxyadipyl-CoA + NAD+ <-> H+ + NADH + 3-Oxoadipyl-CoA in the cytosol. 3-hydroxyadipyl-CoA dehydrogenase (NAD+) (EC 1.1.1.35), no gene assigned.
- H2O + NADP+ + Propanal -> 2 H+ + NADPH + Propionate (n-C3:0) in the cytosol. Aldehyde dehydrogenase (propanal, NADP), encoded by WP_093284839.1.
- ATP + CoA + Propionate (n-C3:0) -> ADP + Phosphate + Propanoyl-CoA in the cytosol. Acetate-CoA ligase (ADP-forming) (EC 6.2.1.13), encoded by WP_093283839.1.
- H2O + Oxaloacetate + Propanoyl-CoA -> 2-Methylcitrate + CoA + H+ in the cytosol. 2-methylcitrate synthase (EC 2.3.3.5), encoded by WP_093288975.1.
- 2-Methylcitrate -> Cis-2-Methylaconitate + H2O in the cytosol. 2-methylcitrate dehydratase (EC 4.2.1.79), no gene assigned.
- Cis-2-Methylaconitate + H2O <-> Methylisocitrate in the cytosol. 2-methylisocitrate dehydratase (EC 4.2.1.99), encoded by WP_093286371.1 or WP_093286383.1 or WP_093288977.1.
- Methylisocitrate <-> Pyruvate + Succinate in the cytosol. Methylisocitrate lyase (EC 4.1.3.30), encoded by WP_093288974.1.
- 2-Oxobutanoate + CoA + Ferredoxin (oxidized form 4:2) <-> CO2 + H+ + Propanoyl-CoA + Ferredoxin (reduced form 4:2) in the cytosol. Pyruvate synthase, no gene assigned.
- Butanal + H2O + Ferredoxin (oxidized form 4:2) <-> Butyrate (n-C4:0) + 3 H+ + Ferredoxin (reduced form 4:2) in the cytosol. Butyraldehyde:ferredoxin oxidoreductase, no gene assigned.
- Butanal + H2O + NAD+ -> Butyrate (n-C4:0) + 2 H+ + NADH in the cytosol. Aldehyde dehydrogenase (butanal, NAD), encoded by WP_093282017.1 or WP_093287680.1.
- Allantoate + 2 H+ + 2 H2O -> CO2 + 2 Ammonium + (-)-Ureidoglycolate in the cytosol. Allantoate amidohydrolase (EC 3.5.3.9), encoded by WP_093286857.1.
- D Arabinose <-> D-Ribulose in the cytosol. L-fucose isomerase (EC 5.3.1.3), encoded by WP_093286795.1.
- H2O + Cyclic diguanosine monophosphate -> H+ + 5-Phosphoguanylyl(3->5)guanosine in the cytosol. 3,5-cyclic-nucleotide phosphodiesterase, encoded by WP_093281157.1 or WP_093282152.1 or WP_093284347.1 or WP_093287381.1 or WP_093287466.1 or WP_093288070.1.
- D-tartrate -> H2O + Oxaloacetate in the cytosol. D(-)-tartrate dehydratase (EC 4.2.1.81), encoded by WP_093287485.1.
- Butanoyl-CoA + FAD + H2O + NAD+ -> Acetoacetyl-CoA + FADH2 + H+ + NADH in the cytosol. Fatty acid oxidation (Butanoyl-CoA ), encoded by WP_093286420.1 and WP_093287505.1.
- Formyl-CoA + Oxalate <-> Formate + Oxalyl-CoA in the cytosol. Formyl-CoA Transferase (EC 2.8.3.16), encoded by WP_093285054.1 or WP_093288396.1.
- Galactitol 1-phosphate + NAD+ <-> H+ + NADH + D-Tagatose 6-phosphate in the cytosol. Galactitol-1-phosphate dehydrogenase (EC 1.1.1.251, 1.1.1.), no gene assigned.
- ATP + D-Tagatose 6-phosphate -> ADP + H+ + D-Tagatose 1,6-biphosphate in the cytosol. Phosphofructokinase (EC 2.7.1.56), encoded by WP_093280621.1.
- ATP + D-Fructose -> ADP + D-Fructose 6-phosphate + H+ in the cytosol. Hexokinase (D-fructose:ATP) (EC 2.7.1.4), encoded by WP_093281464.1 or WP_093282087.1.
- D-Mannose 6-phosphate <-> D-Fructose 6-phosphate in the cytosol. Mannose-6-phosphate isomerase (EC 5.3.1.8), encoded by WP_093282724.1.
- Hydroxypyruvate <-> 2-Hydroxy-3-oxopropanoate in the cytosol. Hydroxypyruvate isomerase (EC 5.3.1.22), no gene assigned.
- 2-Hydroxy-3-oxopropanoate + H+ + NADH <-> (R)-Glycerate + NAD+ in the cytosol. Tartronate semialdehyde reductase (EC 1.1.1.60), no gene assigned.
- H+ + Hydroxypyruvate + NADH -> (R)-Glycerate + NAD+ in the cytosol. Hydroxypyruvate reductase (NADH) (EC 1.1.1.81), encoded by WP_093282259.1.
- 5-Dehydro-D-gluconate + H+ + NADH <-> L-Idonate + NAD+ in the cytosol. L-idonate 5-dehydrogenase (EC 1.1.1.366), encoded by WP_093282413.1.
- 5-Dehydro-D-gluconate + H+ + NADPH -> L-Idonate + NADP+ in the cytosol. L-indonate 5-dehydrogenase (NADP) (EC 1.1.1.264), encoded by WP_093282413.1.
- H2O + Lactose -> D-Galactose + D-Glucose in the cytosol. B-galactosidase (EC 3.2.1.23), encoded by WP_093285297.1.
- ATP + D-Galactose <-> ADP + Alpha-D-Galactose 1-phosphate + H+ in the cytosol. Galactokinase (EC 2.7.1.6), no gene assigned.
- Alpha-D-Galactose 1-phosphate + UDPglucose <-> D-Glucose 1-phosphate + UDPgalactose in the cytosol. UDPglucose--hexose-1-phosphate uridylyltransferase (EC 2.7.7.12), no gene assigned.
- D-Glucose 1-phosphate <-> D-Glucose 6-phosphate in the cytosol. Phosphoglucomutase (EC 5.4.2.5), encoded by WP_093282302.1 or WP_093283332.1.
- D-Glucose 6-phosphate + UDPglucose -> H+ + Alpha,alpha'-Trehalose 6-phosphate + UDP in the cytosol. Alpha,alpha-trehalose-phosphate synthase (UDP-forming) (EC 2.4.1.15), encoded by WP_093288552.1.
- H2O + Alpha,alpha'-Trehalose 6-phosphate -> Phosphate + Trehalose in the cytosol. Trehalose-phosphatase (EC 3.1.3.12), encoded by WP_093288555.1.
- Trehalose <-> Maltose in the cytosol. Maltose trehalose isomerase (EC 5.4.99.16), encoded by WP_093281461.1.
- Maltose + Maltotriose -> D-Glucose + Maltotetraose in the cytosol. Amylomaltase (maltotriose) (EC 2.4.1.25), encoded by WP_093283376.1.
- Maltose + Maltotetraose -> D-Glucose + Maltopentaose in the cytosol. Amylomaltase (maltotetraose) (EC 2.4.1.25), encoded by WP_093283376.1.
- Maltose + Maltopentaose -> D-Glucose + Maltohexaose in the cytosol. Amylomaltase (maltopentaose) (EC 2.4.1.25), encoded by WP_093283376.1.
- Maltose + Maltohexaose -> D-Glucose + Maltoheptaose in the cytosol. Amylomaltase (maltohexaose) (EC 2.4.1.25), encoded by WP_093283376.1.
- Maltoheptaose -> Maltopentaosyltrehalose in the cytosol. Maltooligosyltrehalose synthase (maltoheptaose), encoded by WP_093281169.1.
- H2O + Maltopentaosyltrehalose -> Maltopentaose + Trehalose in the cytosol. Maltooligosyltrehalose trehalohydrolase (maltopentaosyltrehalose), encoded by WP_093281172.1.
- Maltopentaose -> Maltotriosyltrehalose in the cytosol. Maltooligosyltrehalose synthase (maltopentaose), encoded by WP_093281169.1.
- H2O + Maltotriosyltrehalose -> Maltotriose + Trehalose in the cytosol. Maltooligosyltrehalose trehalohydrolase (maltotriosyltrehalose), encoded by WP_093281172.1.
- Maltohexaose -> Maltotetraosyltrehalose in the cytosol. Maltooligosyltrehalose synthase (maltohexaose), encoded by WP_093281169.1.
- H2O + Maltotetraosyltrehalose -> Maltotetraose + Trehalose in the cytosol. Maltooligosyltrehalose trehalohydrolase (maltotetraosyltrehalose), encoded by WP_093281172.1.
- Maltotetraose -> Maltosyltrehalose in the cytosol. Maltooligosyltrehalose synthase (maltotetraose), encoded by WP_093281169.1.
- H2O + Maltosyltrehalose -> Maltose + Trehalose in the cytosol. Maltooligosyltrehalose trehalohydrolase (maltosyltrehalose), encoded by WP_093281172.1.
- UDPglucose <-> UDPgalactose in the cytosol. UDPglucose 4-epimerase (EC 5.1.3.2), encoded by WP_093282327.1 or WP_093288140.1 or WP_093288421.1.
- H2O + Lactose -> D-Galactose + D-Glucose in the periplasm. B-galactosidase (EC 3.2.1.23), encoded by WP_093285297.1.
- H2O + L-Lactaldehyde + NAD+ -> 2 H+ + L-Lactate + NADH in the cytosol. Lactaldehyde dehydrogenase (EC 1.2.1.22), encoded by WP_093282017.1 or WP_093284839.1 or WP_093287680.1 or WP_093288005.1.
- Succinyl-CoA -> (S)-Methylmalonyl-CoA in the cytosol. Methylmalonyl-CoA mutase, encoded by WP_093286301.1.
- (R)-Methylmalonyl-CoA <-> (S)-Methylmalonyl-CoA in the cytosol. Methylmalonyl-CoA epimerase (EC 5.1.99.1), encoded by WP_093282395.1.
- Succinyl-CoA -> (R)-Methylmalonyl-CoA in the cytosol. Methylmalonyl-CoA mutase (EC 5.4.99.2), encoded by WP_093286301.1.
- 2-Phosphoglycolate + H2O -> Glycolate + Phosphate in the cytosol. Phosphoglycolate phosphatase (EC 3.1.3.18), encoded by WP_093286558.1 or WP_093286614.1 or WP_093286729.1 or WP_093288667.1.
- Glycolate + Ubiquinone-8 -> Glyoxylate + Ubiquinol-8 in the cytosol. Glycolate oxidase, no gene assigned.
- D-Mannose 1-phosphate <-> D-Mannose 6-phosphate in the cytosol. Phosphomannomutase (EC 5.4.2.8), encoded by WP_093282302.1.
- Alpha-D-Ribose 1-phosphate <-> Alpha-D-Ribose 5-phosphate in the cytosol. Phosphopentomutase (EC 5.4.2, 5.4.2.2, 5.4.2.7), encoded by WP_093282302.1 or WP_093286691.1.
- H+ + NADH + O2 + Phenylpropanoate -> Cis-3-(3-carboxyethyl)-3,5-cyclohexadiene-1,2-diol + NAD+ in the cytosol. Phenylpropanoate Dioxygenase (EC 1.14.12.19), encoded by WP_093281112.1 and WP_093281114.1 and WP_093281653.1 and WP_093287487.1.
- Cis-3-(3-carboxyethyl)-3,5-cyclohexadiene-1,2-diol + NAD+ -> 3-(2,3-Dihydroxyphenyl)propanoate + H+ + NADH in the cytosol. 2,3-dihydroxyphenylpropionate dehydrogenase (EC 1.3.1.87), encoded by WP_093281109.1.
- 3-(2,3-Dihydroxyphenyl)propanoate + O2 -> H+ + 2-Hydroxy-6-oxonona-2,4-diene-1,9-dioate in the cytosol. 2,3-dihydroxypheylpropionate 1,2-dioxygenase (EC 1.13.11.16), no gene assigned.
- H2O + 2-Hydroxy-6-oxonona-2,4-diene-1,9-dioate -> H+ + 2-Oxopent-4-enoate + Succinate in the cytosol. 2-hydroxy-6-ketonona-2,4-dienedioic acid hydrolase (EC 3.7.1.14), encoded by WP_093288869.1.
- H2O + 2-Oxopent-4-enoate -> 4-Hydroxy-2-oxopentanoate in the cytosol. 2-oxopent-4-enoate hydratase (EC 4.2.1.80), encoded by WP_093281876.1 or WP_093281967.1 or WP_093282439.1.
- 4-Hydroxy-2-oxopentanoate -> Acetaldehyde + Pyruvate in the cytosol. 4-hydroxy-2-oxopentanoate aldolase (EC 4.1.3.39), encoded by WP_093281964.1 or WP_093282434.1 or WP_093288874.1.
- Acetaldehyde + H2O + NAD+ -> Acetate + 2 H+ + NADH in the cytosol. Aldehyde dehydrogenase (acetaldehyde, NAD) (EC 1.2.1.5), encoded by WP_093281104.1 or WP_093282017.1 or WP_093284839.1 or WP_093287680.1 or (WP_093281104.1 and WP_093287680.1).
- Acetaldehyde + H2O + NADP+ -> Acetate + 2 H+ + NADPH in the cytosol. Aldehyde dehydrogenase (acetaldehyde, NADP) (EC 1.2.1.5), encoded by WP_093284839.1.
- ATP + D-Ribose -> ADP + H+ + Alpha-D-Ribose 5-phosphate in the cytosol. Ribokinase (EC 2.7.1.15), no gene assigned.
- 2-Oxoglutarate + O2 + Taurine -> Aminoacetaldehyde + CO2 + H+ + Sulfite + Succinate in the cytosol. Taurine dioxygenase (EC 1.14.11.17), encoded by WP_093288462.1.
- ATP + L-Xylulose -> ADP + H+ + L-Xylulose 5-phosphate in the cytosol. L-xylulokinase (EC 2.7.1.53), no gene assigned.
- L-Xylulose 5-phosphate -> L-Ribulose 5-phosphate in the cytosol. L-xylulose 5-phosphate 3-epimerase (EC 5.1.3.22), encoded by WP_093285692.1.
- L-Ribulose 5-phosphate <-> D-Xylulose 5-phosphate in the cytosol. L-ribulose-phosphate 4-epimerase (EC 5.1.3.4), encoded by WP_093285692.1.

Genes: WP_093285228.1, WP_093289057.1, WP_093288342.1, WP_093283839.1, WP_093288005.1, WP_093287585.1, WP_093281104.1, WP_093282017.1, WP_093284839.1, WP_093287680.1, WP_093283198.1, WP_093286857.1, WP_093283376.1, WP_093286795.1, WP_093281157.1, WP_093282152.1, WP_093284347.1, WP_093287381.1, WP_093287466.1, WP_093288070.1, WP_093281762.1, WP_093285036.1, WP_093286420.1, WP_093281109.1, WP_093287485.1, WP_093287505.1, WP_093285054.1, WP_093288396.1, WP_093283936.1, WP_093284464.1, WP_093281464.1, WP_093282087.1, WP_093288869.1, WP_093281964.1, WP_093282434.1, WP_093288874.1, WP_093282259.1, WP_093282413.1, WP_093285297.1, WP_093282724.1, WP_093288974.1, WP_093288975.1, WP_093286371.1, WP_093286383.1, WP_093288977.1, WP_093282395.1, WP_093286301.1, WP_093281172.1, WP_093281169.1, WP_093281461.1, WP_093281876.1, WP_093281967.1, WP_093282439.1, WP_093281777.1, WP_093285161.1, WP_093287779.1, WP_093280621.1, WP_093286558.1, WP_093286614.1, WP_093286729.1, WP_093288667.1, WP_093282302.1, WP_093283332.1, WP_093286691.1, WP_093281112.1, WP_093281114.1, WP_093281653.1, WP_093287487.1, WP_093285692.1, WP_093288462.1, WP_093288555.1, WP_093288552.1, WP_093282327.1, WP_093288140.1, WP_093288421.1